glycolysis IV (plant cytosol)

Organism: Vitis vinifera
Source: GrapeCyc enzyme list, placed on PMN pathways by enzyme name (computationally predicted pathway/genome database)

Identifier: PWY-1042
Synonyms: glycolysis 4
Pathway class: Glycolysis
Part of: superpathway of cytosolic glycolysis (plants), pyruvate dehydrogenase and TCA cycle
Linked pathways: β-D-fructofuranose 6-phosphate -> sucrose degradation III (sucrose invertase)
Evidence in the reference record: computational

Summary (from the reference record of this pathway):
General Background Glycolysis, which was first studied as a pathway for the utilization of glucose, is one of the components of central metabolism, the other two being the pentose phosphate pathway and the TCA cycle II (plants and fungi). As such, its functioning is essential under all conditions of growth because it produces six (β-D-glucose 6-phosphate, β-D-fructofuranose 6-phosphate, glycerone phosphate, 3-phospho-D-glycerate, phosphoenolpyruvate, and pyruvate) of the 13 precursor metabolites that are the starting materials for the biosynthesis of building blocks for macromolecules and other needed small molecules. Glycolysis can be found, if at least in part, in all organisms. Glycolysis has evolved as a catabolic anaerobic pathway that fulfills two essential functions: i) it oxidizes hexoses to generate ATP, reductants and pyruvate, and ii) it is an amphibolic pathway (pathway that involves both catabolism and anabolism) because it can reversibly produce hexoses from various low-molecular weight molecules. Because various degradation pathways feed into glycolysis at many different points, glycolysis or portions of it run in the forward or reverse direction, depending on the carbon source being utilized, in order to satisfy the cell's need for precursor metabolites. This switching of direction is possible because all but two of the enzymatic reactions comprising glycolysis are reversible, and the conversions catalyzed by the two exceptions are rendered functionally reversible by other enzymes (fructose-1,6-bisphosphatase I and phosphoenolpyruvate synthetase) that catalyze different irreversible reactions flowing in the opposite direction. About This Pathway In plants, glycolysis is the predominant pathway fueling respiration (see TCA cycle I (prokaryotic)) because, unlike animal mitochondria, plant mitochondria rarely respire fatty acids. In plants, this pathway occurs in two different subcellular locations: the cytosol and plastids, which are the sites of sucrose degradation III (sucrose invertase) and starch degradation I, respectively. Whereas the plastidic glycolysis pathway (see glycolysis I (from glucose 6-phosphate)) is identical to the conventional microbial glycolysis, the cytosolic pathway (i.e. this pathway) is slightly modified. These pathways can interact with one another though the action of highly selective transporters present in the inner plastid envelope. In chloroplasts in the dark, as well as in plastids of non-photosynthetic tissues, the primary function of glycolysis I (from glucose 6-phosphate) is the degradation of starch to generate carbon skeletons, reductants and ATP for anabolic pathways such as that of fatty acid biosynthesis initiation I via pyruvate decarboxylation to acetyl CoA. In the cytosol, the same products are generated from the degradation of sucrose. In the cytosol, there are two alternative reactions to the plastidic pathway: EC 2.7.1.90 and EC 1.2.1.9. The former represents an alternative to EC 2.7.1.11; this reaction utilizes diphosphate rather than ATP to convert β-D-fructofuranose 6-phosphate to β-D-fructofuranose 1,6-bisphosphate. The plant cytosol lacks soluble inorganic alkaline pyrophosphatases (PPiases) and, consequently, contains higher concentrations of diphosphate (up to 0.3 mM ). It has been proposed that the utilization of pyrophosphate rather than that of ATP in glycolysis is favored under nutritional Pi deprivation or oxygen deficiency [PMID 15012287]. The latter reaction, EC 1.2.1.9, provides a bypass between D-glyceraldehyde 3-phosphate and 3-phospho-D-glycerate, which allows for their conversion without phosphorylation by a non-phosphorylating glyceraldehyde 3-P dehydrogenase [PMID 15012287, 16927206]. This reaction produces NADPH but not ATP.

Reaction steps:
1. ATP + β-D-fructofuranose 6-phosphate => H+ + ADP + β-D-fructofuranose 1,6-bisphosphate (EC 2.7.1.11; 6PFRUCTPHOS-RXN)
   enzyme: 6-phosphofructokinase, encoded by Vitvi14g01938, Vitvi04g00040, Vitvi10g00212, Vitvi11g00237, Vitvi16g00381, Vitvi07g01462
2. β-D-fructofuranose 6-phosphate + diphosphate => H+ + phosphate + β-D-fructofuranose 1,6-bisphosphate (EC 2.7.1.90; 2.7.1.90-RXN)
   enzyme: diphosphate:fructose-6-phosphate 1-phosphotransferase, encoded by Vitvi10g00129, Vitvi10g04207, Vitvi05g04255, Vitvi12g00427, Vitvi18g00037
3. β-D-fructofuranose 1,6-bisphosphate <=> glycerone phosphate + D-glyceraldehyde 3-phosphate (EC 4.1.2.13; F16ALDOLASE-RXN)
   enzyme: fructose-bisphosphate aldolase, encoded by Vitvi08g01506, Vitvi19g00904, Vitvi04g01421, Vitvi01g00360, Vitvi03g00048
   follows step 1
4. glycerone phosphate <=> D-glyceraldehyde 3-phosphate (EC 5.3.1.1; TRIOSEPISOMERIZATION-RXN)
   enzyme: triose-phosphate isomerase, encoded by Vitvi13g00288, Vitvi06g00472, Vitvi03g00097
5. D-glyceraldehyde 3-phosphate + phosphate + NAD+ <=> H+ + 3-phospho-D-glyceroyl phosphate + NADH (EC 1.2.1.12; GAPOXNPHOSPHN-RXN)
   enzyme: glyceraldehyde-3-phosphate dehydrogenase, encoded by Vitvi01g01538, Vitvi01g01807, Vitvi08g04040, Vitvi18g04756, Vitvi18g04765, Vitvi00g00447, Vitvi00g04052, Vitvi19g01710, Vitvi14g04435, Vitvi00g04663, Vitvi14g01424, Vitvi17g01598, Vitvi14g01600, Vitvi18g00068
   follows step 3
6. 3-phospho-D-glyceroyl phosphate + ADP <=> 3-phospho-D-glycerate + ATP (EC 2.7.2.3; PHOSGLYPHOS-RXN)
   enzyme: phosphoglycerate kinase, encoded by Vitvi08g00999, Vitvi19g01690, Vitvi19g01692
7. D-glyceraldehyde 3-phosphate + NADP+ + H2O => 2 H+ + 3-phospho-D-glycerate + NADPH (EC 1.2.1.9; 1.2.1.9-RXN)
   enzyme: NADP-dependent glyceraldehyde-3-phosphate dehydrogenase, encoded by Vitvi15g04362, Vitvi04g00515, Vitvi11g00686, Vitvi12g00130
   follows step 4
8. 3-phospho-D-glycerate <=> 2-phospho-D-glycerate (EC 5.4.2.12; 3PGAREARR-RXN)
   enzyme: 2,3-bisphosphoglycerate-independent phosphoglycerate mutase, encoded by Vitvi12g02623, Vitvi17g00059, Vitvi08g00018, Vitvi14g02903, Vitvi14g04457
   follows step 6
9. 2-phospho-D-glycerate <=> phosphoenolpyruvate + H2O (EC 4.2.1.11; 2PGADEHYDRAT-RXN)
   enzyme: enolase, encoded by Vitvi17g00413, Vitvi08g01520, Vitvi18g04480, Vitvi15g04435, Vitvi16g00831, Vitvi11g01355, Vitvi06g00574
10. H+ + phosphoenolpyruvate + ADP => pyruvate + ATP (EC 2.7.1.40; PEPDEPHOS-RXN)
   enzyme: pyruvate kinase, encoded by Vitvi16g04437, Vitvi07g02420, Vitvi07g02421, Vitvi03g00723, Vitvi07g04425, Vitvi08g00017, Vitvi08g01539, Vitvi08g01662, Vitvi08g01664, Vitvi08g01836, Vitvi13g00723, Vitvi10g01568, Vitvi15g04078, Vitvi15g04196, Vitvi10g04483, Vitvi02g00684, Vitvi05g00871, Vitvi16g01182, Vitvi06g00021, Vitvi05g00612, Vitvi07g00062, Vitvi07g00321

Genes (74): Vitvi14g01938, Vitvi04g00040, Vitvi10g00212, Vitvi11g00237, Vitvi16g00381, Vitvi07g01462, Vitvi10g00129, Vitvi10g04207, Vitvi05g04255, Vitvi12g00427, Vitvi18g00037, Vitvi08g01506, Vitvi19g00904, Vitvi04g01421, Vitvi01g00360, Vitvi03g00048, Vitvi13g00288, Vitvi06g00472, Vitvi03g00097, Vitvi01g01538, Vitvi01g01807, Vitvi08g04040, Vitvi18g04756, Vitvi18g04765, Vitvi00g00447, Vitvi00g04052, Vitvi19g01710, Vitvi14g04435, Vitvi00g04663, Vitvi14g01424, Vitvi17g01598, Vitvi14g01600, Vitvi18g00068, Vitvi08g00999, Vitvi19g01690, Vitvi19g01692, Vitvi15g04362, Vitvi04g00515, Vitvi11g00686, Vitvi12g00130, Vitvi12g02623, Vitvi17g00059, Vitvi08g00018, Vitvi14g02903, Vitvi14g04457, Vitvi17g00413, Vitvi08g01520, Vitvi18g04480, Vitvi15g04435, Vitvi16g00831, Vitvi11g01355, Vitvi06g00574, Vitvi16g04437, Vitvi07g02420, Vitvi07g02421, Vitvi03g00723, Vitvi07g04425, Vitvi08g00017, Vitvi08g01539, Vitvi08g01662, Vitvi08g01664, Vitvi08g01836, Vitvi13g00723, Vitvi10g01568, Vitvi15g04078, Vitvi15g04196, Vitvi10g04483, Vitvi02g00684, Vitvi05g00871, Vitvi16g01182, Vitvi06g00021, Vitvi05g00612, Vitvi07g00062, Vitvi07g00321
